Pathway: Folate transport and metabolism - Chitinophaga pendula
KEGG pathway chf04981
Organism: Chitinophaga pendula (Prokaryotes > Bacteria > Bacteroidota > Chitinophaga)
Genes are placed on KEGG's reference pathway by orthology. The organism may not use every step.
Only part of this genome's gene assignments is listed here.
Class: Organismal Systems > Digestive system

## Genes
* KTO58_16190: dihydrofolate reductase [K00287; EC 1.5.1.3]
* KTO58_23060: homocysteine S-methyltransferase family protein [K00548; EC 2.1.1.13]
* metH (KTO58_23065): methionine synthase [K00548; EC 2.1.1.13]
* KTO58_16195: thymidylate synthase [K00560; EC 2.1.1.45]
* KTO58_27005: serine hydroxymethyltransferase [K00600; EC 2.1.2.1]
